Fatty acid omega-oxidation
Organism: Equus caballus. WikiPathways WP206.
This pathway was inferred from Homo sapiens pathway WP206.gpml (WP206_r141720) with a 86.0% conversion rate.
Classified as: fatty acid metabolic pathway; fatty acid degradation pathway; lipid metabolism disorder; fatty acid omega degradation pathway

Dodecanoate, or lauric acid, is found in the fats and oils of both plants and animals, especially coconut and palm kernel oil. This pathway shows the degradation of dodecanoate leading to beta oxidation.
Created by Magali Jaillard, Marijke Vermeer, Michiel Adrieans, Ron Schormans and Chris Evelo.

Proteins on this pathway have targeted assays available via the CPTAC Assay Portal

How the pathway is wired (the order is not curated; it follows the arrows of the diagram):
1. CH3-(CH2)10-COO- is converted to HO-CH-(CH2)10-COO- (catalysed by (CYP2E1, CYP3A94 (CYP3A97), CYP2D84, CYP1A1, CYP4A11, CYP1A2, CYP2A6))
2. HO-CH-(CH2)10-COO- is converted to HOC-(CH2)10-COO- (catalysed by (ADH1C (ADH1E), ADH7, ADH1B (ADH1E), ADH6 (LOC111772843), ADH4 (ADH4B), ADH1A (ADH1E)))
3. HOC-(CH2)10-COO- is converted to -OOC-(CH2)10-COO- (catalysed by (ALDH1A1, ALDH2))
4. -OOC-(CH2)10-COO- leads to [Beta-oxidation] (dashed line)

Members (11): ADH1E, ALDH1A1, CYP2E1, CYP3A97, CYP2D84, CYP1A1, LOC111772843, ALDH2, ADH4B, CYP1A2, CYP2A6

Compounds: HO-CH-(CH2)10-COO- (CHEBI:39567), CH3-(CH2)10-COO- (CHEBI:30805), -OOC-(CH2)10-COO- (CHEBI:76273), HOC-(CH2)10-COO- (PubChem-compound 3084276)

Linked pathways: Beta-oxidation
Notes on components:
- HOC-(CH2)10-COO-: 14-hydroxytetradecanoic acid